Lipid metabolism > lipid degradation > fatty acid degradation > auxiliary degradation activities
Cardamine hirsuta, MapMan bin assignment (PLAZA 5.0)

Identifier: 5.7.3.5
Parent bin: Lipid metabolism > lipid degradation > fatty acid degradation
Child terms with annotated genes: Lipid metabolism > lipid degradation > fatty acid degradation > auxiliary degradation activities > dodecenoyl-CoA isomerase (3); Lipid metabolism > lipid degradation > fatty acid degradation > auxiliary degradation activities > dienoyl-CoA isomerase (1); Lipid metabolism > lipid degradation > fatty acid degradation > auxiliary degradation activities > dienoyl-CoA reductase (1); Lipid metabolism > lipid degradation > fatty acid degradation > auxiliary degradation activities > acyl-CoA thioesterase (4)

Lipid metabolism > lipid degradation > fatty acid degradation > auxiliary degradation activities > dodecenoyl-CoA isomerase (3):
CARHR057230, CARHR220640, CARHR220650

Lipid metabolism > lipid degradation > fatty acid degradation > auxiliary degradation activities > dienoyl-CoA isomerase (1):
- CARHR180490

Lipid metabolism > lipid degradation > fatty acid degradation > auxiliary degradation activities > dienoyl-CoA reductase (1):
- CARHR087330

Lipid metabolism > lipid degradation > fatty acid degradation > auxiliary degradation activities > acyl-CoA thioesterase (4):
- CARHR060960
- CARHR220110
- CARHR259050
- CARHR286260
